A KEGG organism pathway
Organism: Leptospira borgpetersenii L550 (Prokaryotes > Bacteria > Spirochaetota > Leptospira)
Projected from a reference pathway through KEGG orthologs, so not all of it need apply to this organism.

Reactions:
- Chloroacetaldehyde => Chloroacetic acid. Chloroacetaldehyde + NAD+ + H2O <=> Chloroacetic acid + NADH + H+ (R05286, EC 1.2.1.3). Catalysed by aldehyde dehydrogenase (NAD+): LBL_2614.
- Chloroacetic acid => Glycolate. Chloroacetic acid + H2O <=> Glycolate + Hydrochloric acid (R05287, EC 3.8.1.2). Catalysed by 2-haloacid dehalogenase: LBL_2056, LBL_3023.
- trans-3-Chloro-2-propene-1-ol => trans-3-Chloroallyl aldehyde. trans-3-Chloro-2-propene-1-ol + NAD+ <=> trans-3-Chloroallyl aldehyde + NADH + H+ (R05233, EC 1.1.1.1). Catalysed by alcohol dehydrogenase, propanol-preferring: LBL_0749.
- trans-3-Chloroallyl aldehyde => trans-3-Chloroacrylic acid. trans-3-Chloroallyl aldehyde + H2O <=> trans-3-Chloroacrylic acid + 2 H+ (R05237, EC 1.2.1.3). Catalysed by aldehyde dehydrogenase (NAD+): LBL_2614.
- cis-3-Chloro-2-propene-1-ol => cis-3-Chloroallyl aldehyde. cis-3-Chloro-2-propene-1-ol + NAD+ <=> cis-3-Chloroallyl aldehyde + NADH + H+ (R05234, EC 1.1.1.1). Catalysed by alcohol dehydrogenase, propanol-preferring: LBL_0749.
- cis-3-Chloroallyl aldehyde => cis-3-Chloroacrylic acid. cis-3-Chloroallyl aldehyde + H2O <=> cis-3-Chloroacrylic acid + 2 H+ (R05238, EC 1.2.1.3). Catalysed by aldehyde dehydrogenase (NAD+): LBL_2614.

The pathway described above: Chloroalkane and chloroalkene degradation - Leptospira borgpetersenii L550
KEGG pathway lbl00625
Class: Metabolism > Xenobiotics biodegradation and metabolism
